Alanine, aspartate and glutamate metabolism - Colwellia sp. PAMC 21821
KEGG pathway colw00250
Organism: Colwellia sp. PAMC 21821 (Prokaryotes > Bacteria > other Gammaproteobacteria > Colwellia)
The steps and any description are KEGG's general ones. This genome's genes are matched to them by orthology.
Class: Metabolism > Amino acid metabolism

GABA (gamma-Aminobutyrate) shunt (module M00027, partly present):
1. L-Glutamate => 4-Aminobutanoate. Reaction R00261. No gene is listed for this step.
2. 4-Aminobutanoate <=> Succinate semialdehyde. 4-Aminobutanoate + 2-Oxoglutarate <=> Succinate semialdehyde + L-Glutamate (R01648, EC 2.6.1.19). Catalysed by 4-aminobutyrate aminotransferase / (S)-3-amino-2-methylpropionate transaminase / 5-aminovalerate transaminase: A3Q33_13825.
3. Succinate semialdehyde => Succinate. Succinate semialdehyde + NAD+ + H2O <=> Succinate + NADH + H+ (R00713, EC 1.2.1.16). Catalysed by succinate-semialdehyde dehydrogenase / glutarate-semialdehyde dehydrogenase: A3Q33_08115, A3Q33_18045, gabD (A3Q33_13820), gabD (A3Q33_11560). Alternatively: Succinate semialdehyde + NADP+ + H2O <=> Succinate + NADPH + H+ (R00714, EC 1.2.1.16, 1.2.1.79). Catalysed by succinate-semialdehyde dehydrogenase / glutarate-semialdehyde dehydrogenase: A3Q33_08115, A3Q33_18045, gabD.

Further reactions:
- L-Glutamate <=> Ammonia + 2-Oxoglutarate. L-Glutamate + NAD+ + H2O <=> 2-Oxoglutarate + Ammonia + NADH + H+ (R00243, EC 1.4.1.2). Catalysed by glutamate dehydrogenase: A3Q33_18975.
- L-Glutamate <=> Ammonia + 2-Oxoglutarate. L-Glutamate + NADP+ + H2O <=> 2-Oxoglutarate + Ammonia + NADPH + H+ (R00248, EC 1.4.1.13, 1.4.1.4). Catalysed by glutamate dehydrogenase (NADP+): A3Q33_13745; glutamate synthase (NADPH) large chain: gltB (A3Q33_06580), A3Q33_07135; glutamate synthase (NADPH) small chain: A3Q33_06585, gltD (A3Q33_07140).
- L-Glutamine + 2-Oxoglutarate => L-Glutamate. 2 L-Glutamate + NADP+ <=> L-Glutamine + 2-Oxoglutarate + NADPH + H+ (R00114, EC 1.4.1.13). Catalysed by glutamate synthase (NADPH) large chain: gltB, A3Q33_07135; glutamate synthase (NADPH) small chain: A3Q33_06585, gltD.
- L-Glutamate => L-Glutamine. ATP + L-Glutamate + Ammonia <=> ADP + Orthophosphate + L-Glutamine (R00253, EC 6.3.1.2). Catalysed by glutamine synthetase: A3Q33_19455, glnA (A3Q33_10340), A3Q33_13835.
- L-Glutamine => Ammonia + L-Glutamate. L-Glutamine + H2O <=> L-Glutamate + Ammonia (R00256, EC 3.5.1.2, 6.3.5.5). Catalysed by glutaminase: A3Q33_12085; carbamoyl-phosphate synthase large subunit: carB (A3Q33_00625); carbamoyl-phosphate synthase small subunit: A3Q33_00630.
- L-Glutamine => Carbamoyl phosphate. 2 ATP + L-Glutamine + HCO3- + H2O <=> 2 ADP + Orthophosphate + L-Glutamate + Carbamoyl phosphate (R00575, EC 6.3.5.5). Catalysed by carbamoyl-phosphate synthase large subunit: carB; carbamoyl-phosphate synthase small subunit: A3Q33_00630.
- L-Glutamine => D-Glucosamine 6-phosphate. L-Glutamine + D-Fructose 6-phosphate <=> L-Glutamate + D-Glucosamine 6-phosphate (R00768, EC 2.6.1.16). Catalysed by glutamine---fructose-6-phosphate transaminase (isomerizing): A3Q33_08150.
- L-Glutamine => 5-Phosphoribosylamine. 5-Phosphoribosylamine + Diphosphate + L-Glutamate <=> L-Glutamine + 5-Phospho-alpha-D-ribose 1-diphosphate + H2O (R01072, EC 2.4.2.14). Catalysed by amidophosphoribosyltransferase: A3Q33_13085.
- (S)-1-Pyrroline-5-carboxylate <=> L-Glutamate. (S)-1-Pyrroline-5-carboxylate + NAD+ + 2 H2O <=> L-Glutamate + NADH + H+ (R00707, EC 1.2.1.88). Catalysed by RHH-type transcriptional regulator, proline utilization regulon repressor / proline dehydrogenase / delta 1-pyrroline-5-carboxylate dehydrogenase: putA (A3Q33_16870), putA (A3Q33_11455).
- (S)-1-Pyrroline-5-carboxylate <=> L-Glutamate. (S)-1-Pyrroline-5-carboxylate + NADP+ + 2 H2O <=> L-Glutamate + NADPH + H+ (R00708, EC 1.2.1.88). Catalysed by RHH-type transcriptional regulator, proline utilization regulon repressor / proline dehydrogenase / delta 1-pyrroline-5-carboxylate dehydrogenase: putA.
- L-Alanine <=> Pyruvate. L-Alanine + 2-Oxoglutarate <=> Pyruvate + L-Glutamate (R00258, EC 2.6.1.2). Catalysed by alanine-synthesizing transaminase: A3Q33_19355.
- Pyruvate => L-Alanine. L-Alanine + NAD+ + H2O <=> Pyruvate + Ammonia + NADH + H+ (R00396, EC 1.4.1.1). Catalysed by alanine dehydrogenase: A3Q33_17070, A3Q33_11520.
- L-Alanine => Pyruvate. L-Alanine + Glyoxylate <=> Pyruvate + Glycine (R00369, EC 2.6.1.44). Catalysed by alanine-glyoxylate transaminase / serine-glyoxylate transaminase / serine-pyruvate transaminase: A3Q33_16395.
- L-Aspartate <=> Oxaloacetate. L-Aspartate + 2-Oxoglutarate <=> Oxaloacetate + L-Glutamate (R00355, EC 2.6.1.1). Catalysed by aspartate aminotransferase: A3Q33_03990; aspartate aminotransferase: A3Q33_07480, A3Q33_07565.
- L-Aspartate => Oxaloacetate. L-Aspartate + H2O + Oxygen <=> Oxaloacetate + Ammonia + Hydrogen peroxide (R00357, EC 1.4.3.16). Catalysed by L-aspartate oxidase: A3Q33_11975.
- L-Asparagine => L-Aspartate. L-Asparagine + H2O <=> L-Aspartate + Ammonia (R00485, EC 3.5.1.1). Catalysed by L-asparaginase: ansA (A3Q33_18475); L-asparaginase / beta-aspartyl-peptidase: A3Q33_15215.
- L-Aspartate <=> L-Asparagine. ATP + L-Aspartate + L-Glutamine + H2O <=> AMP + Diphosphate + L-Asparagine + L-Glutamate (R00578, EC 6.3.5.4). Catalysed by asparagine synthase (glutamine-hydrolysing): asnB (A3Q33_18960).
- L-Aspartate => N6-(1,2-Dicarboxyethyl)-AMP. GTP + IMP + L-Aspartate <=> GDP + Orthophosphate + N6-(1,2-Dicarboxyethyl)-AMP (R01135, EC 6.3.4.4). Catalysed by adenylosuccinate synthase: A3Q33_09970.
- N6-(1,2-Dicarboxyethyl)-AMP => Fumarate. N6-(1,2-Dicarboxyethyl)-AMP <=> Fumarate + AMP (R01083, EC 4.3.2.2). Catalysed by adenylosuccinate lyase: A3Q33_16995.
- L-Aspartate => N-Carbamoyl-L-aspartate. Carbamoyl phosphate + L-Aspartate <=> Orthophosphate + N-Carbamoyl-L-aspartate (R01397, EC 2.1.3.2). Catalysed by aspartate carbamoyltransferase catalytic subunit: A3Q33_06355.
- L-Aspartate => N-(L-Arginino)succinate. ATP + L-Citrulline + L-Aspartate <=> AMP + Diphosphate + N-(L-Arginino)succinate (R01954, EC 6.3.4.5). Catalysed by argininosuccinate synthase: A3Q33_07290.
- N-(L-Arginino)succinate => Fumarate. N-(L-Arginino)succinate <=> Fumarate + L-Arginine (R01086, EC 4.3.2.1). Catalysed by argininosuccinate lyase / amino-acid N-acetyltransferase: A3Q33_07285.
